Tetrahydrofolate interconversion in Streptomyces cinnamoneus

Class: One-carbon metabolism. Proteins placed by automatic annotation (unreviewed entries).

Member: glycine hydroxymethyltransferase (EC 2.1.2.1). Genes: glyA (BLA24_23910, A0A2G1XCZ9), glyA (BLA24_24445, A0A2G1XDB1)
  (6R)-5,10-methylene-5,6,7,8-tetrahydrofolate + glycine + H2O = (6S)-5,6,7,8-tetrahydrofolate + L-serine [RHEA:15481]
Member: methylenetetrahydrofolate reductase (NADH) (EC 1.5.1.54); methylenetetrahydrofolate reductase [NAD(P)H] (EC 1.5.1.20). Genes: BLA24_05695 (A0A2G1XNP0), metF (BLA24_00845, A0A2G1XQP2)
  (6S)-5-methyl-5,6,7,8-tetrahydrofolate + NAD(+) = (6R)-5,10-methylene-5,6,7,8-tetrahydrofolate + NADH + H(+) [RHEA:19821]
Member: methylenetetrahydrofolate dehydrogenase (NADP(+)) (EC 1.5.1.5); methenyltetrahydrofolate cyclohydrolase (EC 3.5.4.9). Genes: folD (BLA24_27215, A0A2G1XC30)
  (6R)-5,10-methylene-5,6,7,8-tetrahydrofolate + NADP(+) = (6R)-5,10-methenyltetrahydrofolate + NADPH [RHEA:22812]
  (6R)-5,10-methenyltetrahydrofolate + H2O = (6R)-10-formyltetrahydrofolate + H(+) [RHEA:23700]
